Organism: Luteibacter yeojuensis. Proteins placed by automatic annotation (unreviewed entries).

Sub-pathway: glutathione from L-cysteine and L-glutamate
Step 2 of 2: glutathione synthase (EC 6.3.2.3). Genes: gshB (VI08_18330, A0A0F3K9C9), gshB (HBF32_08740, A0A7X5TQ83)
  gamma-L-glutamyl-L-cysteine + glycine + ATP = glutathione + ADP + phosphate + H(+) [RHEA:13557]

Pathway: glutathione biosynthesis (sulfur metabolism) in Luteibacter yeojuensis.
